# Nucleotide metabolism > pyrimidines > catabolism > cytidine deaminase

Organism: Triticum dicoccoides
Source: MapMan bin assignment (PLAZA 5.0)

Genes assigned to this bin (2):
- LOC119276550 (cytidine deaminase 1-like)
- LOC119268657 (cytidine deaminase 1-like)

Identifier: 6.2.4.2
Parent bin: Nucleotide metabolism > pyrimidines > catabolism
